EMBL GEMs Planifilum fulgidum DSM 44945: Transport, Outer Membrane
Organism: Planifilum fulgidum DSM 44945
10 reactions and 3 genes.
The model file names no subsystems; reactions are grouped by the subsystem or pathway that their identifiers have in BiGG, VMH, KEGG or MetaCyc, so a group may be only a fragment of its pathway.

1. Ketogluconate transport via diffusion  extracellular to periplasm (2DHGLCNtex)
   2-Dehydro-D-gluconate [extracellular space] <-> 2-Dehydro-D-gluconate [periplasm]

2. 3-methylbutanoic acid transport via diffusion (extracellular to periplasm) (3MBtex)
   3-Methylbutanoic acid [extracellular space] <-> 3-Methylbutanoic acid [periplasm]
   Genes: WP_092039127.1 or WP_092039484.1

3. 4-Hydroxybenzoate transport (extracellular) (4HBZtex)
   4-Hydroxybenzoate [extracellular space] <-> 4-Hydroxybenzoate [periplasm]
   Genes: WP_092039127.1 or WP_092039484.1

4. Benzoate transport via diffusion (extracellular to periplasm) (BZtex)
   Benzoate [extracellular space] <-> Benzoate [periplasm]
   Genes: WP_092039127.1 or WP_092039484.1

5. Catechol transport via diffusion  extracellular to periplasm (CATECHOLtex)
   Catechol [extracellular space] <-> Catechol [periplasm]

6. Deoxycytidine transport via diffusion (extracellular to periplasm) (DCYTtex)
   Deoxycytidine [extracellular space] <-> Deoxycytidine [periplasm]

7. Guanine transport via diffusion (extracellular to periplasm) (GUAtex)
   Guanine [extracellular space] <-> Guanine [periplasm]
   Genes: WP_092039127.1 or WP_092039484.1

8. 4-hydroxyphenylacetate transport via diffusion (extracellular to periplasm) (HPAtex)
   4-Hydroxyphenylacetate [extracellular space] <-> 4-Hydroxyphenylacetate [periplasm]
   Genes: WP_092035359.1

9. Oxalate:Formate antiporter (extracellular to periplasm) (OXFOtex)
   Oxalate [extracellular space] <-> Oxalate [periplasm]
   Genes: WP_092039127.1 or WP_092039484.1

10. Toluene  outer membrane porin transport (TOLtex)
   Toluene [extracellular space] <-> Toluene [periplasm]
   Genes: WP_092039127.1 or WP_092039484.1

Genes: WP_092039127.1, WP_092039484.1, WP_092035359.1